Selenocysteinyl-tRNA(Sec) biosynthesis in Xanthomonas oryzae pv. oryzae PXO99A

Class: Aminoacyl-tRNA biosynthesis. Proteins placed by automatic annotation (unreviewed entries).

Sub-pathway: L-seryl-tRNA(Sec) from L-serine and tRNA(Sec)
Step 1 of 1: serine--tRNA ligase (EC 6.1.1.11). Genes: serS (PXO_01077, A0A0J9WXN6)
  tRNA(Ser) + L-serine + ATP = L-seryl-tRNA(Ser) + AMP + diphosphate + H(+) [RHEA:12292]
  tRNA(Sec) + L-serine + ATP = L-seryl-tRNA(Sec) + AMP + diphosphate + H(+) [RHEA:42580]
